Pathway: Phosphotransferase system (PTS) - Gemmatirosa kalamazoonensis
KEGG pathway gba02060
Organism: Gemmatirosa kalamazoonensis (Prokaryotes > Bacteria > Gemmatimonadota > Gemmatirosa)
Derived from the reference map by orthology, which does not show that the pathway is active here.
Class: Environmental Information Processing > Membrane transport

The phosphoenolpyruvate (PEP)-dependent phosphotransferase system (PTS) is a major mechanism used by bacteria for uptake of carbohydrates, particularly hexoses, hexitols, and disaccharides, where the source of energy is from PEP. The PTS consists of two general components, enzyme I (EI) and histidine phosphocarrier protein (HPr), and of membrane-bound sugar specific permeases (enzymes II). Each enzyme II (EII) complex consists of one or two hydrophobic integral membrane domains (domains C and D) and two hydrophilic domains (domains A and B). EII complexes may exist as distinct proteins or as a single multidomain protein. The PTS catalyzes the uptake of carbohydrates and their conversion into their respective phosphoesters during transport. There are four successive phosphoryl transfers in the PTS. Initial autophosphorylation of EI, using PEP as a substrate, is followed by transfer of the phosphoryl group from EI to HPr. EIIA catalyzes the self-phosphoryl transfer from HPr after which the phosphoryl group is transferred to histidine or cysteine residues of EIIB. The sugar is transported through the membrane-bound EIIC and is phosphorylated by the appropriate sugar-specific EIIB.

Interactions and regulation (reference wiring, genes placed by orthology)
- J421_3127 [ptsI] activates J421_3126 [ptsH] by phosphorylation.
- J421_3126 [ptsH] activates J421_5017 [nagE], J421_3125 [manZ] and J421_3122 [agaF] by phosphorylation.
- J421_3125 [manZ] is linked to D-Mannose 6-phosphate (relation type not given).
- J421_5017 [nagE] is linked to N-Acetyl-D-glucosamine 6-phosphate (relation type not given).
- J421_3122 [agaF] is linked to D-Galactosamine 6-phosphate (relation type not given).
- J421_3122 [agaF] is linked to N-Acetyl-D-galactosamine 6-phosphate (relation type not given).
- J421_3127 [ptsI] activates J421_5016 [fruB]/J421_3126 [ptsH] by phosphorylation.
- D-Mannose is linked to J421_3125 [manZ] (relation type not given).
- N-Acetyl-D-glucosamine is linked to J421_5017 [nagE] (relation type not given).
- N-Acetyl-D-galactosamine is linked to J421_3122 [agaF] (relation type not given).
- D-Galactosamine is linked to J421_3122 [agaF] (relation type not given).
- Nitrogen is linked to J421_3386 [ptsN] (relation type not given).

Genes
- J421_3127: phosphoenolpyruvate-protein phosphotransferase [K08483; EC 2.7.3.9]
- J421_3126: phosphocarrier, HPr family [K02784]
- J421_5017: PTS system, N-acetylglucosamine-specific IIBC subunit [K02804; EC 2.7.1.193]
- J421_3125: PTS system mannose/fructose/sorbose family IID component [K02796]
- J421_3122: PTS system fructose subfamily IIA component [K02744; EC 2.7.1.-]
- J421_5016: phosphoenolpyruvate-protein phosphotransferase [K23993; EC 2.7.3.9, 2.7.1.202]
- J421_3386: phosphoenolpyruvate-dependent sugar phosphotransferase system EIIA 2 [K02806; EC 2.7.1.-]
